CEPT1: predicted functional interactions
Reactome functional interaction network. Organism: Homo sapiens.

- CEPT1 has a predicted functional interaction (classifier score) with CHPT1 (0.93).